Organism: Lotus japonicus
Source: MapMan bin assignment (MapMan store resource 543)

Uridylyltransferase (1):
lotjagi2g1v0269300

Uridylyltransferase (1):
lotjagi3g1v0429800

Regulatory protein (3):
lotjagi1g1v0788700, lotjagi3g1v0389900, lotjagi3g1v0390000

Methylated exoribonuclease (3):
lotjagi1g1v0167200, lotjagi5g1v0008300, lotjagi1g1v0680300

Unmethylated exoribonuclease (1):
lotjagi5g1v0228600

MapMan bin: RNA processing > mRNA silencing > miRNA pathway > miRNA degradation
Identifier: 16.5.2.3
Parent bin: RNA processing > mRNA silencing > miRNA pathway
Child terms with annotated genes: RNA processing > mRNA silencing > miRNA pathway > miRNA degradation > uridylyltransferase (HESO1) (1); RNA processing > mRNA silencing > miRNA pathway > miRNA degradation > uridylyltransferase (URT1) (1); RNA processing > mRNA silencing > miRNA pathway > miRNA degradation > regulatory protein (HWS) (3); RNA processing > mRNA silencing > miRNA pathway > miRNA degradation > methylated miRNA exoribonuclease (SDN) (3); RNA processing > mRNA silencing > miRNA pathway > miRNA degradation > unmethylated miRNA exoribonuclease (ATRM2) (1)
